Pathway: O-Antigen repeat unit biosynthesis - Mycobacterium seoulense
KEGG pathway mseo00542
Organism: Mycobacterium seoulense (Prokaryotes > Bacteria > Actinomycetota > Mycobacterium)
Projected from a reference pathway through KEGG orthologs, so not all of it need apply to this organism.
Class: Metabolism > Glycan biosynthesis and metabolism

[Genes]
- wecA (MSEO_24650): decaprenyl-phosphate N-acetylglucosaminephosphotransferase [K02851; EC 2.7.8.33, 2.7.8.35]
